Organism: Thioclava indica. Proteins placed by automatic annotation (unreviewed entries).

Member: glutathione gamma-glutamate hydrolase (EC 3.4.19.13); gamma-glutamyltransferase (EC 2.3.2.2). Genes: DT23_03760 (A0A074JUA8)
  glutathione + H2O = L-cysteinylglycine + L-glutamate [RHEA:28807]
  an N-terminal (5-L-glutamyl)-[peptide] + an alpha-amino acid = 5-L-glutamyl amino acid + an N-terminal L-alpha-aminoacyl-[peptide] [RHEA:23904]
  an S-substituted glutathione + H2O = an S-substituted L-cysteinylglycine + L-glutamate [RHEA:59468]

Pathway: glutathione metabolism (sulfur metabolism) in Thioclava indica.
